Pathway: C5-Branched dibasic acid metabolism - Novilysobacter ciconiae
KEGG pathway lcic00660
Organism: Novilysobacter ciconiae (Prokaryotes > Bacteria > other Gammaproteobacteria > Novilysobacter)
Projected from a reference pathway through KEGG orthologs, so not all of it need apply to this organism.
Only part of this genome's gene assignments is listed here.
Class: Metabolism > Carbohydrate metabolism

## Isoleucine biosynthesis, pyruvate => 2-oxobutanoate (module M00535, partly present)
(1) Pyruvate => (R)-2-Methylmalate. Reaction R07399.
(2) (R)-2-Methylmalate <=> 2-Methylmaleate. (R)-2-Methylmalate <=> 2-Methylmaleate + H2O (R03896, EC 4.2.1.35). Catalysed by 3-isopropylmalate/(R)-2-methylmalate dehydratase large subunit: INQ41_12860; 3-isopropylmalate/(R)-2-methylmalate dehydratase small subunit: leuD (INQ41_02845), INQ41_12865.
(3) 2-Methylmaleate <=> D-erythro-3-Methylmalate. 2-Methylmaleate + H2O <=> D-erythro-3-Methylmalate (R03898, EC 4.2.1.35). Catalysed by 3-isopropylmalate/(R)-2-methylmalate dehydratase large subunit: INQ41_12860; 3-isopropylmalate/(R)-2-methylmalate dehydratase small subunit: leuD, INQ41_12865.
(4) D-erythro-3-Methylmalate <=> 2-Oxobutanoate. 2-Oxobutanoate + CO2 + NADH + H+ <=> D-erythro-3-Methylmalate + NAD+ (R00994, EC 1.1.1.85). Catalysed by 3-isopropylmalate dehydrogenase: leuB (INQ41_02840).

## Further reactions
Pyruvate => (S)-2-Acetolactate. (S)-2-Acetolactate + CO2 <=> 2 Pyruvate (R00226, EC 2.2.1.6). Catalysed by acetolactate synthase I/II/III large subunit: INQ41_02870; acetolactate synthase II small subunit: INQ41_02865.
Itaconate <=> Itaconyl-CoA. ATP + Itaconate + CoA <=> ADP + Orthophosphate + Itaconyl-CoA (R02404, EC 6.2.1.5). Catalysed by succinyl-CoA synthetase alpha subunit: sucD (INQ41_02815); succinyl-CoA synthetase beta subunit: sucC (INQ41_02810).
(3S)-Citramalyl-CoA <=> Pyruvate. (3S)-Citramalyl-CoA <=> Acetyl-CoA + Pyruvate (R00237, EC 4.1.3.25). Catalysed by (S)-citramalyl-CoA lyase: INQ41_12740.
(3S)-Citramalyl-CoA <=> Itaconyl-CoA. (3S)-Citramalyl-CoA <=> Itaconyl-CoA + H2O (R02491, EC 4.2.1.56). Catalysed by itaconyl-CoA hydratase: INQ41_12735.
